A KEGG organism pathway
Organism: Xylanimonas cellulosilytica (Prokaryotes > Bacteria > Actinomycetota > Xylanimonas)
Genes are placed on KEGG's reference pathway by orthology. The organism may not use every step.

## Genes
* Xcel_2456: glycosyl transferase family 4 [K02851; EC 2.7.8.33, 2.7.8.35]

This pathway is O-Antigen repeat unit biosynthesis - Xylanimonas cellulosilytica.
KEGG pathway xce00542
Class: Metabolism > Glycan biosynthesis and metabolism

O-antigen is a repetitive glycan polymer synthesized as the most variable part in the lipopolysaccharide (LPS) biosynthesis (map00541). Structural diversity of O-antigen repeat units results from genetic diversity as summarized here for completely sequenced Escherichia coli genomes, many of which are for pathogenic strains.
